# Photosynthesis > photophosphorylation > photosystem I > LHC-I complex > component LHCa5

Organism: Salvia bowleyana
Source: MapMan bin assignment (PLAZA 5.0)

Genes assigned to this bin (1):
- SalBow7G3007

Identifier: 1.1.4.1.5
Parent bin: Photosynthesis > photophosphorylation > photosystem I > LHC-I complex
